Amino acid metabolism > biosynthesis > glutamate family > glutamate-derived amino acids > gamma-aminobutyrate (GABA)
Selaginella moellendorffii, MapMan bin assignment (PLAZA 5.0)

Identifier: 4.1.1.1.3
Parent bin: Amino acid metabolism > biosynthesis > glutamate family > glutamate-derived amino acids
Child terms with annotated genes: Amino acid metabolism > biosynthesis > glutamate family > glutamate-derived amino acids > gamma-aminobutyrate (GABA) > glutamate decarboxylase (1)

Amino acid metabolism > biosynthesis > glutamate family > glutamate-derived amino acids > gamma-aminobutyrate (GABA) > glutamate decarboxylase (1):
- SMO364G0042
